Protoheme biosynthesis in Desulfosudis oleivorans Hxd3

Class: Porphyrin-containing compound metabolism. Proteins placed by automatic annotation (unreviewed entries).

Member: siroheme decarboxylase (EC 4.1.1.111). Genes: Dole_0464 (A8ZTL0), Dole_2996 (A8ZZ26)
  siroheme + 2 H(+) = 12,18-didecarboxysiroheme + 2 CO2 [RHEA:19093]
